Organism: Phyllostachys edulis
Source: MapMan bin assignment (PLAZA 5.0)

Genes assigned to this bin (72):
PH02Gene22748, PH02Gene46295, PH02Gene50515, PH02Gene01280, PH02Gene36793, PH02Gene22552, PH02Gene34974, PH02Gene36821, PH02Gene19428, PH02Gene10339, PH02Gene34964, PH02Gene50775, PH02Gene34789, PH02Gene34965, PH02Gene33202, PH02Gene10336, PH02Gene10337, PH02Gene15895, PH02Gene10338, PH02Gene32238, PH02Gene15898, PH02Gene50235, PH02Gene21036, PH02Gene10341, PH02Gene36820,
PH02Gene34968, PH02Gene21035, PH02Gene05922, PH02Gene08283, PH02Gene21034, PH02Gene15208, PH02Gene37736, PH02Gene22554, PH02Gene15897, PH02Gene43403, PH02Gene37875, PH02Gene15210, PH02Gene34966, PH02Gene34962, PH02Gene22553, PH02Gene34975, PH02Gene46292, PH02Gene15893, PH02Gene16192, PH02Gene46293, PH02Gene45806, PH02Gene16191, PH02Gene37441, PH02Gene22555, PH02Gene49411,
PH02Gene50236, PH02Gene49184, PH02Gene34971, PH02Gene34961, PH02Gene21336, PH02Gene10340, PH02Gene46291, PH02Gene34972, PH02Gene34973, PH02Gene15896, PH02Gene34976, PH02Gene37874, PH02Gene50813, PH02Gene15892, PH02Gene22556, PH02Gene32846, PH02Gene34963, PH02Gene26276, PH02Gene19529, PH02Gene09641, PH02Gene22557, PH02Gene46294

MapMan bin: Redox homeostasis > glutathione-based redox regulation > glutathione S-transferase activities > class tau glutathione S-transferase
Identifier: 10.3.3.3
Parent bin: Redox homeostasis > glutathione-based redox regulation > glutathione S-transferase activities
